One subsystem of EMBL GEMs Streptomyces venezuelae ATCC 15439, a genome-scale metabolic model of Streptomyces venezuelae ATCC 15439: 8 reactions and 8 genes.
The model file names no subsystems; reactions are grouped by the subsystem or pathway that their identifiers have in BiGG, VMH, KEGG or MetaCyc, so a group may be only a fragment of its pathway.

1. Benzoylsuccinyl-CoA thiolase
   CoA + 4 H+ + O-Succinylbenzoyl-CoA <=> Succinyl-CoA + Benzoyl-CoA  (cytosol)
   Genes: WP_055641965.1 and WP_055643827.1

2. Succinyl:benzoate CoA transferase
   4 H+ + Succinyl-CoA + Benzoate <=> Succinate + Benzoyl-CoA  (cytosol)

3. Benzyl alcohol dehydrogenase, EC 1.1.1.90
   NAD+ + Benzyl alcohol <=> H+ + NADH + Benzaldehyde  (cytosol)
   Genes: WP_055639437.1

4. Benzaldehyde dehydrogenase, EC 1.2.1.29
   H2O + NAD+ + Benzaldehyde => 2 H+ + NADH + Benzoate  (cytosol)
   Genes: WP_055641071.1

5. Benzoate CoA ligase, EC 6.2.1.25
   ATP + CoA + 4 H+ + Benzoate => AMP + Diphosphate + Benzoyl-CoA  (cytosol)
   Genes: WP_055640885.1

6. VNDH 2, EC 1.2.1.64
   H2O + NAD+ + 4-Hydroxybenzaldehyde => 4-Hydroxybenzoate + 2 H+ + NADH  (cytosol)
   Genes: WP_055641071.1

7. 4-hydroxybenzoate--coenzyme A ligase, EC 6.2.1.27
   4-Hydroxybenzoate + ATP + CoA => AMP + Diphosphate + 4 hydroxybenoyl CoA  (cytosol)
   Genes: WP_055640885.1

8. 4-hydroxybenzoylCoA reducatse
   6 H+ + 4 hydroxybenoyl CoA + Ferredoxin (reduced form 4:2) => H2O + Benzoyl-CoA + Ferredoxin (oxidized form 4:2)  (cytosol)
   Genes: WP_055640714.1 and WP_055640757.1 and WP_055643208.1

Subsystem: Aromatic Compound degradation